N-acetylmuramate degradation in Paenibacillus rigui

Class: Amino-sugar metabolism. Proteins placed by automatic annotation (unreviewed entries).

Member: N-acetylmuramic acid 6-phosphate etherase (EC 4.2.1.126). Genes: murQ (CF651_26225, A0A229UIH7)
  N-acetyl-D-muramate 6-phosphate + H2O = N-acetyl-D-glucosamine 6-phosphate + (R)-lactate [RHEA:26410]
